Inositol phosphate metabolism - Neisseria gonorrhoeae NCCP11945
KEGG pathway ngk00562
Organism: Neisseria gonorrhoeae NCCP11945 (Prokaryotes > Bacteria > Betaproteobacteria > Neisseria)
Projected from a reference pathway through KEGG orthologs, so not all of it need apply to this organism.
Class: Metabolism > Carbohydrate metabolism

Reactions:
1D-myo-Inositol 3-phosphate => myo-Inositol. 1D-myo-Inositol 3-phosphate + H2O <=> myo-Inositol + Orthophosphate (R01187, EC 3.1.3.25). Catalysed by myo-inositol-1(or 4)-monophosphatase: NGK_1235, NGK_2639.
Inositol 1-phosphate => myo-Inositol. Inositol 1-phosphate + H2O <=> myo-Inositol + Orthophosphate (R01185, EC 3.1.3.25). Catalysed by myo-inositol-1(or 4)-monophosphatase: NGK_1235, NGK_2639.
Glycerone phosphate => D-Glyceraldehyde 3-phosphate. D-Glyceraldehyde 3-phosphate <=> Glycerone phosphate (R01015, EC 5.3.1.1). Catalysed by triosephosphate isomerase (TIM): NGK_0023.
myo-Inositol 4-phosphate => myo-Inositol. myo-Inositol 4-phosphate + H2O <=> myo-Inositol + Orthophosphate (R01186, EC 3.1.3.25). Catalysed by myo-inositol-1(or 4)-monophosphatase: NGK_1235, NGK_2639.
